Solute transport > primary active transport
Beta vulgaris, MapMan bin assignment (PLAZA 5.0)

Identifier: 24.1
Parent bin: Solute transport
Child terms with annotated genes: Solute transport > primary active transport > V-type ATPase complex (21); Solute transport > primary active transport > P-type ATPase superfamily (41); Solute transport > primary active transport > ABC superfamily (75); Solute transport > primary active transport > VHP PPase family (3)

Solute transport > primary active transport > V-type ATPase complex (21):
EL10Ac9g21107, EL10Ac2g02561, EL10Ac5g11965, EL10Ac4g07960, EL10Ac1g00443, EL10Ac3g05664, EL10Ac9g21677, EL10Ac7g17969, EL10Ac4g10031, EL10Ac9g20750, EL10As1g23116, EL10Ac1g00567, EL10Ac1g00113, EL10Ac2g03529, EL10Ac2g02943, EL10Ac7g17133, EL10Ac5g10467, EL10Ac1g00803, EL10Ac9g21626, EL10Ac5g12866, EL10Ac9g22230

Solute transport > primary active transport > P-type ATPase superfamily (41):
EL10Ac1g00225, EL10Ac1g00754, EL10Ac1g01341, EL10Ac1g02388, EL10Ac2g02889, EL10Ac2g03298, EL10Ac2g03351, EL10Ac2g03747, EL10Ac2g03774, EL10Ac2g04575, EL10Ac3g07132, EL10Ac4g08600, EL10Ac4g08768, EL10Ac4g08912, EL10Ac4g08914, EL10Ac4g09131, EL10Ac4g10294, EL10Ac5g10488, EL10Ac5g10933, EL10Ac5g11228, EL10Ac5g11750, EL10Ac5g12785, EL10Ac6g13113, EL10Ac6g14547, EL10Ac6g15627,
EL10Ac6g15688, EL10Ac7g15950, EL10Ac7g16370, EL10Ac7g17112, EL10Ac7g17239, EL10Ac7g18183, EL10Ac7g18240, EL10Ac8g18302, EL10Ac8g18327, EL10Ac8g18848, EL10Ac8g19204, EL10Ac8g19205, EL10Ac8g19206, EL10Ac8g19856, EL10Ac9g21477, EL10Ac9g22229

Solute transport > primary active transport > ABC superfamily (75):
EL10Ac1g00089, EL10Ac1g00700, EL10Ac1g02161, EL10Ac2g02548, EL10Ac2g02559, EL10Ac2g02893, EL10Ac2g02969, EL10Ac2g03452, EL10Ac2g03491, EL10Ac2g03607, EL10Ac2g03610, EL10Ac3g05363, EL10Ac3g05365, EL10Ac3g05386, EL10Ac3g06604, EL10Ac3g07101, EL10Ac4g07534, EL10Ac4g07779, EL10Ac4g08105, EL10Ac4g08305, EL10Ac4g08864, EL10Ac4g09542, EL10Ac4g10214, EL10Ac5g10851, EL10Ac5g10854,
EL10Ac5g10860, EL10Ac5g10963, EL10Ac5g10964, EL10Ac5g11160, EL10Ac5g11808, EL10Ac5g12060, EL10Ac5g12574, EL10Ac5g12698, EL10Ac5g12858, EL10Ac5g12864, EL10Ac6g13223, EL10Ac6g13426, EL10Ac6g13805, EL10Ac6g14248, EL10Ac6g15139, EL10Ac6g15288, EL10Ac7g16163, EL10Ac7g16560, EL10Ac7g16637, EL10Ac7g16904, EL10Ac7g16964, EL10Ac7g16965, EL10Ac7g16966, EL10Ac7g17279, EL10Ac7g17312,
EL10Ac7g17461, EL10Ac7g17462, EL10Ac7g17696, EL10Ac8g18342, EL10Ac8g18384, EL10Ac8g18560, EL10Ac8g18568, EL10Ac8g19280, EL10Ac8g19466, EL10Ac8g19600, EL10Ac8g19804, EL10Ac8g20453, EL10Ac9g21212, EL10Ac9g21507, EL10Ac9g21511, EL10Ac9g21515, EL10Ac9g21738, EL10Ac9g21953, EL10Ac9g21969, EL10Ac9g22203, EL10Ac9g22511, EL10Ac9g22512, EL10Ac9g22571, EL10Ac9g22633, EL10As8g23855

Solute transport > primary active transport > VHP PPase family (3):
EL10Ac7g18127, EL10Ac8g18775, EL10Ac9g21896
